Pathway: Integrin signaling - Odocoileus virginianus (white-tailed deer)
KEGG pathway ovr04518
Organism: Odocoileus virginianus (white-tailed deer) (Eukaryotes > Animals > Mammals > Artiodactyla)
Genes are placed on KEGG's reference pathway by orthology. The organism may not use every step.

## Interactions and regulation (reference wiring, genes placed by orthology)
  LAMC3 group (LAMC3, LAMB4, LAMA1, LAMA2, LAMA3, LAMA5, LAMA4, LAMB1, LAMB3, LAMC1, LAMC2) activates the complex of ITGB1 + ITGA3.
  VCAM1 activates the complex of ITGA9 + ITGB1.
  FN1 activates the complex of ITGB1 + ITGA5.
  FN1 activates the complex of ITGAV + ITGB1.
  COL1A2 group (COL1A2, COL1A1, COL2A1, COL4A6, COL4A5, COL4A2, COL4A1, COL6A3, COL6A2, COL6A1, COL6A5, COL9A3, COL9A2, COL9A1, 110143434 [COL6A]) activates the complex of ITGB1 + ITGA1.
  LAMC3 group activates the complex of ITGB1 + ITGA1.
  COL1A2 group activates the complex of ITGA2 + ITGB1.
  LAMC3 group activates the complex of ITGA2 + ITGB1.
  CHAD activates the complex of ITGA2 + ITGB1.
  RELN activates the complex of ITGB1 + ITGA3.
  THBS4 group (THBS4, COMP, THBS2, THBS3, THBS1) activates the complex of ITGB1 + ITGA3.
  LAMC3 group activates the complex of ITGB1 + ITGA6.
  SPP1 activates the complex of ITGA9 + ITGB1.
  TNC group (TNC, TNN, TNR, TNXB) activates the complex of ITGA9 + ITGB1.
  VCAM1 activates the complex of ITGB1 + ITGA4.
  ICAM4 activates the complex of ITGB1 + ITGA4.
  MADCAM1 activates the complex of ITGB1 + ITGA4.
  CDH1 activates the complex of ITGAE + ITGB7.
  ICAM2 group (ICAM2, ICAM3, ICAM4, 110142913 [ICAM1], 139029627 [ICAM2]) activates the complex of ITGAL + ITGB2.
  C3 activates the complex of ITGAM + ITGB2.
  ICAM4/110142913 [ICAM1] activates the complex of ITGAM + ITGB2.
  FGA/FGB/FGG activates the complex of ITGAM + ITGB2.
  FN1 activates the complex of ITGA8 + ITGB1.
  VTN activates the complex of ITGA8 + ITGB1.
  TNC group activates the complex of ITGA8 + ITGB1.
  FBN1 activates the complex of ITGB1 + ITGA5.
  DSPP activates the complex of ITGB1 + ITGA5.
  SPP1 activates the complex of ITGB1 + ITGA5.
  THBS4 group activates the complex of ITGB1 + ITGA5.
  SPP1 activates the complex of ITGAV + ITGB1.
  VTN activates the complex of ITGAV + ITGB1.
  VTN activates the complex of ITGAV + ITGB3.
  FN1 activates the complex of ITGAV + ITGB3.
  VWF activates the complex of ITGAV + ITGB3.
  SPP1 activates the complex of ITGAV + ITGB3.
  COL1A2 group activates the complex of ITGA10 + ITGB1.
  COL1A2 group activates the complex of ITGA11 + ITGB1.
  LAMC3 group activates the complex of ITGB1 + ITGA7.
  LAMC3 group activates the complex of ITGA6 + ITGB4.
  FN1 activates the complex of ITGA4 + ITGB7.
  FN1 activates the complex of ITGB1 + ITGA4.
  SPP1 activates the complex of ITGB1 + ITGA4.
  THBS4 group activates the complex of ITGB1 + ITGA4.
  MADCAM1 activates the complex of ITGA4 + ITGB7.
  VCAM1 activates the complex of ITGA4 + ITGB7.
  C3 activates the complex of ITGAX + ITGB2.
  ICAM4/110142913 [ICAM1] activates the complex of ITGAX + ITGB2.
  FGA/FGB/FGG activates the complex of ITGAX + ITGB2.
  ICAM3 activates the complex of ITGAD + ITGB2.
  VCAM1 activates the complex of ITGAD + ITGB2.
  FGA/FGB/FGG activates the complex of ITGAD + ITGB2.
  The complex of NPNT + FREM2 + FRAS1 activates the complex of ITGA8 + ITGB1.
  FN1 activates the complex of ITGA2B + ITGB3.
  VWF activates the complex of ITGA2B + ITGB3.
  THBS4 group activates the complex of ITGA2B + ITGB3.
  FGA/FGB/FGG activates the complex of ITGA2B + ITGB3.
  THBS4 group activates the complex of ITGAV + ITGB3.
  VTN activates the complex of ITGAV + ITGB5.
  IBSP activates the complex of ITGAV + ITGB5.
  SPP1 activates the complex of ITGAV + ITGB5.
  DMP1 activates the complex of ITGAV + ITGB3.
  FGA/FGB/FGG activates the complex of ITGAV + ITGB3.
  TGFB1 activates the complex of ITGAV + ITGB5.
  SPP1 activates the complex of ITGA4 + ITGB7.
  FN1 activates the complex of ITGAD + ITGB2.
  VTN activates the complex of ITGA2B + ITGB3.
  FN1 activates the complex of ITGB6 + ITGAV.
  TNC group activates the complex of ITGB6 + ITGAV.
  FN1 activates the complex of ITGB8 + ITGAV.
  DSPP activates the complex of ITGB6 + ITGAV.
  TGFB1 activates the complex of ITGB6 + ITGAV.
  TGFB1 activates the complex of ITGB8 + ITGAV.
  CHAD group (LAMC3, CHAD, COL1A2, COL1A1, COL2A1, COL4A6, COL4A5, COL4A2, COL4A1, COL6A3, COL6A2, COL6A1, COL6A5, COL9A3, COL9A2, COL9A1, THBS4, COMP, THBS2, THBS3, FREM2, DMP1, DSPP, FBN1, FGA, FGB, FGG, LAMB4, FN1, NPNT, LAMA1, LAMA2, TNC, TNN, TNR, TNXB, IBSP, ICAM2, ICAM3, ICAM4, LAMA3, LAMA5, LAMA4, LAMB1, LAMB3, LAMC1, LAMC2, RELN, SPP1, TGFB1, THBS1, C3, VCAM1, VTN, VWF, FRAS1, MADCAM1, CDH1, 110143434 [COL6A], 110142913 [ICAM1], 139029627 [ICAM2]) activates the complex of ITGB1 group (ITGB1, ITGB2, ITGB3, ITGB4, ITGB5, ITGB6, ITGB7, ITGB8) + ITGA11 group (ITGA11, ITGA6, ITGA1, ITGA2, ITGA2B, ITGA3, ITGA4, ITGA5, ITGA7, ITGA9, ITGAD, ITGAE, ITGAL, ITGAM, ITGAV, ITGAX, ITGA10, ITGA8).
  The complex of ITGB1 group + ITGA11 group activates FLNA/FLNB, TLN1/TLN2, VCL, PXN, ACTN4/ACTN1, FERMT2/FERMT1/FERMT3, the complex of PARVB/PARVG/PARVA + LIMS2/LIMS1 + ILK, PTK2 and SRC.
  PXN activates ACTB/ACTG1.
  VCL activates ACTB/ACTG1.
  TLN1/TLN2 activates ACTB/ACTG1.
  FLNA/FLNB activates ACTB/ACTG1.
  The complex of PARVB/PARVG/PARVA + LIMS2/LIMS1 + ILK activates ACTB/ACTG1 and ARHGEF6.
  ARHGEF6 activates RAC1/RAC2/RAC3 and CDC42.
  CDC42 indirectly activates ACTB/ACTG1.
  RAC1/RAC2/RAC3 indirectly activates ACTB/ACTG1.
  ACTN4/ACTN1 activates ACTB/ACTG1.
  SRC activates PIK3R3 group (PIK3R3, PIK3R2, PIK3R1, PIK3CA, PIK3CD).
  PIK3R3 group indirectly activates AKT1/AKT3/AKT2.
  AKT1/AKT3/AKT2 activates MTOR by phosphorylation.
  PTK2 activates PIK3R3 group.
  ILK inhibits GSK3B by phosphorylation.
  ILK activates AKT1/AKT3/AKT2 by phosphorylation.
  GSK3B inhibits CTNNB1 by phosphorylation.
  CTNNB1 indirectly activates CCND1/CCND2/CCND3.
  EGF group (EGF, VEGFC, VEGFD, HGF, IGF1, PDGFA, PDGFB, PGF, PDGFC, PDGFD, VEGFA, VEGFB) activates EGFR group (EGFR, ERBB2, FLT1, FLT4, IGF1R, KDR, MET, PDGFRA, PDGFRB).

## Genes
  PIK3CA (110128409): phosphatidylinositol-4,5-bisphosphate 3-kinase catalytic subunit alpha/beta/delta [K00922; EC 2.7.1.153]
  PIK3CD (110133401): phosphatidylinositol-4,5-bisphosphate 3-kinase catalytic subunit alpha/beta/delta [K00922; EC 2.7.1.153]
  CTNNB1 (110144888): catenin beta 1 [K02105]
  PIK3R3 (110127085): phosphoinositide-3-kinase regulatory subunit alpha/beta/delta [K02649]
  PIK3R2 (110131686): phosphoinositide-3-kinase regulatory subunit alpha/beta/delta [K02649]
  PIK3R1 (110151992): phosphoinositide-3-kinase regulatory subunit alpha/beta/delta [K02649]
  GSK3B (110142510): glycogen synthase kinase 3 beta [K03083; EC 2.7.11.26]
  VWF (110149741): von Willebrand factor [K03900]
  FGA (110136091): fibrinogen alpha chain [K03903]
  FGB (110136090): fibrinogen beta chain [K03904]
  FGG (110136092): fibrinogen gamma chain [K03905]
  C3 (110152969): complement component 3 [K03990]
  EGF (110133756): epidermal growth factor [K04357]
  PDGFA (110130402): platelet-derived growth factor subunit A [K04359]
  EGFR (110135620): epidermal growth factor receptor [K04361; EC 2.7.10.1]
  PDGFRA (110149007): (RefSeq) platelet-derived growth factor receptor alpha [K04363; EC 2.7.10.1]
  RAC1 (110144425): Ras-related C3 botulinum toxin substrate 1 [K04392]
  CDC42 (110125481): cell division control protein 42 [K04393]
  FLNA (110143863): filamin-A [K04437]
  AKT1 (110139687): RAC serine/threonine-protein kinase [K04456; EC 2.7.11.1]
  AKT3 (110144907): RAC serine/threonine-protein kinase [K04456; EC 2.7.11.1]
  AKT2 (110150104): RAC serine/threonine-protein kinase [K04456; EC 2.7.11.1]
  CCND1 (110141465): G1/S-specific cyclin-D1 [K04503]
  THBS4 (110122496): thrombospondin 2/3/4/5 [K04659]
  COMP (110131708): thrombospondin 2/3/4/5 [K04659]
  THBS2 (110146075): thrombospondin 2/3/4/5 [K04659]
  THBS3 (110149812): thrombospondin 2/3/4/5 [K04659]
  ERBB2 (110139962): (RefSeq) receptor tyrosine-protein kinase erbB-2 [K05083; EC 2.7.10.1]
  IGF1R (110148753): (RefSeq) insulin-like growth factor 1 receptor [K05087; EC 2.7.10.1]
  PDGFRB (110132192): (RefSeq) platelet-derived growth factor receptor beta isoform X1 [K05089; EC 2.7.10.1]
  FLT1 (110130322): FMS-like tyrosine kinase 1 [K05096; EC 2.7.10.1]
  FLT4 (110145380): FMS-like tyrosine kinase 4 [K05097; EC 2.7.10.1]
  KDR (110148457): (RefSeq) LOW QUALITY PROTEIN: vascular endothelial growth factor receptor 2 [K05098; EC 2.7.10.1]
  MET (110125439): proto-oncogene tyrosine-protein kinase Met [K05099; EC 2.7.10.1]
  VEGFA (110149972): vascular endothelial growth factor A [K05448]
  VEGFC (110135417): vascular endothelial growth factor C/D [K05449]
  VEGFD (110150430): vascular endothelial growth factor C/D [K05449]
  PDGFC (110131303): platelet derived growth factor C/D [K05450]
  PDGFD (110141487): platelet derived growth factor C/D [K05450]
  IGF1 (110129456): insulin-like growth factor 1 [K05459]
  HGF (110126741): hepatocyte growth factor [K05460]
  LAMC1 (110140181): laminin, gamma 1 [K05635]
  LAMB1 (110130601): laminin, beta 1 [K05636]
  LAMA1 (110127705): laminin, alpha 1/2 [K05637]
  LAMA2 (110134020): laminin, alpha 1/2 [K05637]
  CDH1 (110137150): (RefSeq) cadherin-1 [K05689]
  ACTB (110125611): actin beta/gamma 1 [K05692]
  ACTG1 (110145934): actin beta/gamma 1 [K05692]
  ACTN4 (110122800): actinin alpha 1/4 [K05699]
  ACTN1 (110135004): actinin alpha 1/4 [K05699]
  VCL (110151181): vinculin [K05700]
  SRC (110136408): tyrosine-protein kinase Src [K05704; EC 2.7.10.2]
  FN1 (110141384): fibronectin 1 [K05717]
  ITGAL (110142445): (RefSeq) integrin alpha-L isoform X1 [K05718]
  ITGB1 (110124230): (RefSeq) integrin beta-1 [K05719]
  PTK2 (110141243): focal adhesion kinase 1 [K05725; EC 2.7.10.2]
  ARHGEF6 (110125948): Rho guanine nucleotide exchange factor 6 [K05729]
  PXN (110144300): paxillin [K05760]
  COL1A2 (110150719): collagen type I alpha [K06236]
  COL1A1 (110150931): collagen type I alpha [K06236]
  COL4A6 (110140110): collagen type IV alpha [K06237]
  COL4A5 (110140112): collagen type IV alpha [K06237]
  COL4A2 (110150492): collagen type IV alpha [K06237]
  COL4A1 (110150500): collagen type IV alpha [K06237]
  COL6A3 (110121636): collagen type VI alpha [K06238]
  COL6A2 (110126972): collagen type VI alpha [K06238]
  COL6A1 (110127123): collagen type VI alpha [K06238]
  110143434: collagen type VI alpha [K06238]
  COL6A5 (110143435): collagen type VI alpha [K06238]
  LAMA3 (110122891): laminin, alpha 3/5 [K06240]
  LAMA5 (110142079): laminin, alpha 3/5 [K06240]
  LAMA4 (110135389): laminin, alpha 4 [K06241]
  LAMB3 (110144322): laminin, beta 3 [K06244]
  LAMB4 (110130605): laminin, beta 4 [K06245]
  LAMC2 (110140185): laminin, gamma 2 [K06246]
  LAMC3 (110126121): laminin, gamma 3 [K06247]
  CHAD (110150934): chondroadherin [K06248]
  RELN (110132643): reelin [K06249; EC 3.4.21.-]
  SPP1 (110126647): secreted phosphoprotein 1 [K06250]
  VTN (110131830): vitronectin [K06251]
  TNC (110125395): tenascin [K06252]
  TNN (110142824): tenascin [K06252]
  TNR (110142883): tenascin [K06252]
  TNXB (110147755): tenascin [K06252]
  IBSP (110148641): integrin binding sialoprotein [K06253]
  TLN1 (110129208): talin [K06271]
  TLN2 (110132496): talin [K06271]
  ILK (110127318): integrin-linked kinase [K06272; EC 2.7.11.1]
  PARVB (110140218): parvin [K06275]
  PARVG (110140219): parvin [K06275]
  PARVA (110144836): parvin [K06275]
  ITGAM (110137425): (RefSeq) integrin alpha-M [K06461]
  ITGAX (110122730): (RefSeq) integrin alpha-X isoform X1 [K06462]
  ITGB2 (110125845): (RefSeq) integrin beta-2 [K06464]
  ITGA2B (110124754): (RefSeq) integrin alpha-IIb [K06476]
  ITGA1 (110129168): (RefSeq) integrin alpha-1 [K06480]
  ITGA2 (110129171): (RefSeq) integrin alpha-2 [K06481]
  ITGA3 (110150994): (RefSeq) integrin alpha-3 isoform X2 [K06482]
  ITGA4 (110134282): (RefSeq) integrin alpha-4 [K06483]
  ITGA5 (110138251): (RefSeq) integrin alpha-5 [K06484]
  ITGA6 (110138895): (RefSeq) integrin alpha-6 isoform X1 [K06485]
  ICAM3 (110142917): (RefSeq) intercellular adhesion molecule 3 isoform X1 [K06486]
  ITGAV (110149467): (RefSeq) integrin alpha-V isoform X1 [K06487]
  110142913: intercellular adhesion molecule 1 isoform X2 [K06490]
  ITGB3 (110131336): (RefSeq) integrin beta-3 isoform X1 [K06493]
  ICAM2 (110144925): (RefSeq) intercellular adhesion molecule 2 isoform X1 [K06523]
  139029627: intercellular adhesion molecule 2-like [K06523]
  ITGAE (110129705): (RefSeq) integrin alpha-E isoform X1 [K06524]
  ITGB4 (110132422): (RefSeq) integrin beta-4 isoform X1 [K06525]
  VCAM1 (110145662): (RefSeq) vascular cell adhesion protein 1 isoform X1 [K06527]
  ICAM4 (110142914): (RefSeq) intercellular adhesion molecule 4 [K06581]
  ITGA7 (110147166): integrin alpha 7 [K06583]
  ITGA8 (110129771): integrin alpha 8 [K06584]
  ITGA9 (110147503): integrin alpha 9 [K06585]
  ITGA10 (110144315): integrin alpha 10 [K06586]
  ITGA11 (110129257): integrin alpha 11 [K06587]
  ITGB5 (110140864): integrin beta 5 [K06588]
  ITGB6 (110143959): integrin beta 6 [K06589]
  ITGB7 (110138222): integrin beta 7 [K06590]
  ITGB8 (110121660): integrin beta 8 [K06591]
  ITGAD (110137411): (RefSeq) integrin alpha-D isoform X1 [K06594]
  MADCAM1 (110142294): mucosal vascular addressin cell adhesion molecule 1 [K06779]
  NPNT (110142158): nephronectin [K06824]
  FBN1 (110134317): fibrillin 1 [K06825]
  MTOR (110136357): serine/threonine-protein kinase mTOR [K07203; EC 2.7.11.1]
  RAC2 (110128766): Ras-related C3 botulinum toxin substrate 2 [K07860]
  RAC3 (110145957): Ras-related C3 botulinum toxin substrate 3 [K07861]
  COL9A3 (110134841): collagen type IX alpha [K08131]
  COL9A2 (110137560): collagen type IX alpha [K08131]
  COL9A1 (110139330): collagen type IX alpha [K08131]
  CCND2 (110122335): G1/S-specific cyclin-D2 [K10151]
  CCND3 (110131561): G1/S-specific cyclin-D3 [K10152]
  TGFB1 (110141457): transforming growth factor beta-1 [K13375]
  THBS1 (110140200): thrombospondin 1 [K16857]
  VEGFB (110133624): vascular endothelial growth factor B [K16858]
  PGF (110146200): placenta growth factor [K16859]
  FERMT1 (110151152): kindlin 1 [K17082]
  FERMT2 (110150063): kindlin 2 [K17083]
  FERMT3 (110133619): kindlin 3 [K17084]
  PDGFB (110129985): platelet-derived growth factor subunit B [K17386]
  COL2A1 (110134624): collagen type II alpha [K19719]
  DMP1 (110144230): dentin matrix acidic phosphoprotein 1 [K23328]
  LIMS2 (110132790): LIM and senescent cell antigen-like-containing domain protein 1/2 [K23354]
  LIMS1 (110142963): LIM and senescent cell antigen-like-containing domain protein 1/2 [K23354]
  FRAS1 (110144357): extracelluar matrix protein FRAS1 [K23379]
  FREM2 (110139365): FRAS1-related extracelluar matrix protein 1/2 [K23380]
  DSPP (110144233): dentin sialophosphoprotein [K23573]
  FLNB (110133455): filamin-B [K27392]
